Pathway: Alanine, aspartate and glutamate metabolism - Drosophila yakuba
KEGG pathway dya00250
Organism: Drosophila yakuba (Eukaryotes > Animals > Insects > Diptera)
The steps and any description are KEGG's general ones. This genome's genes are matched to them by orthology.
Class: Metabolism > Amino acid metabolism

GABA (gamma-Aminobutyrate) shunt (module M00027, complete in this genome):
1) L-Glutamate => 4-Aminobutanoate. L-Glutamate <=> 4-Aminobutanoate + CO2 (R00261, EC 4.1.1.15). Catalysed by glutamate decarboxylase: Dyak_GE20651.
2) 4-Aminobutanoate <=> Succinate semialdehyde. 4-Aminobutanoate + 2-Oxoglutarate <=> Succinate semialdehyde + L-Glutamate (R01648, EC 2.6.1.19). Catalysed by 4-aminobutyrate aminotransferase / (S)-3-amino-2-methylpropionate transaminase: Dyak_GE22444.
3) Succinate semialdehyde => Succinate. Succinate semialdehyde + NAD+ + H2O <=> Succinate + NADH + H+ (R00713, EC 1.2.1.24). Catalysed by succinate-semialdehyde dehydrogenase: Dyak_GE10681.

Further reactions:
L-Glutamate <=> Ammonia + 2-Oxoglutarate. L-Glutamate + NAD+ + H2O <=> 2-Oxoglutarate + Ammonia + NADH + H+ (R00243, EC 1.4.1.3). Catalysed by glutamate dehydrogenase (NAD(P)+): Dyak_GE10843, Dyak_GE23967.
L-Glutamine + 2-Oxoglutarate => L-Glutamate. 2 L-Glutamate + NAD+ <=> L-Glutamine + 2-Oxoglutarate + NADH + H+ (R00093, EC 1.4.1.14). Catalysed by glutamate synthase (NADH): Dyak_GE22188.
L-Glutamate <=> Ammonia + 2-Oxoglutarate. L-Glutamate + NADP+ + H2O <=> 2-Oxoglutarate + Ammonia + NADPH + H+ (R00248, EC 1.4.1.3). Catalysed by glutamate dehydrogenase (NAD(P)+): Dyak_GE10843, Dyak_GE23967.
L-Glutamate => L-Glutamine. ATP + L-Glutamate + Ammonia <=> ADP + Orthophosphate + L-Glutamine (R00253, EC 6.3.1.2). Catalysed by glutamine synthetase: Dyak_GE15935, Dyak_GE16593.
L-Glutamine => Ammonia + L-Glutamate. L-Glutamine + H2O <=> L-Glutamate + Ammonia (R00256, EC 3.5.1.2, 6.3.5.5). Catalysed by glutaminase: Dyak_GE13430; carbamoyl-phosphate synthase / aspartate carbamoyltransferase / dihydroorotase: Dyak_GE17287.
L-Glutamine => Carbamoyl phosphate. 2 ATP + L-Glutamine + HCO3- + H2O <=> 2 ADP + Orthophosphate + L-Glutamate + Carbamoyl phosphate (R00575, EC 6.3.5.5). Catalysed by carbamoyl-phosphate synthase / aspartate carbamoyltransferase / dihydroorotase: Dyak_GE17287.
2-Oxoglutaramate => 2-Oxoglutarate. 2-Oxoglutaramate + H2O <=> 2-Oxoglutarate + Ammonia (R00269, EC 3.5.1.3). Catalysed by omega-amidase: Dyak_GE25947.
L-Glutamine => D-Glucosamine 6-phosphate. L-Glutamine + D-Fructose 6-phosphate <=> L-Glutamate + D-Glucosamine 6-phosphate (R00768, EC 2.6.1.16). Catalysed by glutamine---fructose-6-phosphate transaminase (isomerizing): Dyak_GE10514, Dyak_GE25392.
L-Glutamine => 5-Phosphoribosylamine. 5-Phosphoribosylamine + Diphosphate + L-Glutamate <=> L-Glutamine + 5-Phospho-alpha-D-ribose 1-diphosphate + H2O (R01072, EC 2.4.2.14). Catalysed by amidophosphoribosyltransferase: Dyak_GE20462, Dyak_GE25762.
(S)-1-Pyrroline-5-carboxylate <=> L-Glutamate. (S)-1-Pyrroline-5-carboxylate + NAD+ + 2 H2O <=> L-Glutamate + NADH + H+ (R00707, EC 1.2.1.88). Catalysed by 1-pyrroline-5-carboxylate dehydrogenase: Dyak_GE19517, Dyak_GE21997.
(S)-1-Pyrroline-5-carboxylate <=> L-Glutamate. (S)-1-Pyrroline-5-carboxylate + NADP+ + 2 H2O <=> L-Glutamate + NADPH + H+ (R00708, EC 1.2.1.88). Catalysed by 1-pyrroline-5-carboxylate dehydrogenase: Dyak_GE19517, Dyak_GE21997.
L-Alanine <=> Pyruvate. L-Alanine + 2-Oxoglutarate <=> Pyruvate + L-Glutamate (R00258, EC 2.6.1.2). Catalysed by alanine transaminase: Dyak_GE17071.
L-Alanine => Pyruvate. L-Alanine + Glyoxylate <=> Pyruvate + Glycine (R00369, EC 2.6.1.44). Catalysed by alanine-glyoxylate transaminase / (R)-3-amino-2-methylpropionate-pyruvate transaminase: Dyak_GE19492; alanine-glyoxylate transaminase / serine-glyoxylate transaminase / serine-pyruvate transaminase: Dyak_Spat (Dyak_GE16753).
2-Oxosuccinamate => Oxaloacetate. 2-Oxosuccinamate + H2O <=> Oxaloacetate + Ammonia (R00348, EC 3.5.1.3). Catalysed by omega-amidase: Dyak_GE25947.
L-Aspartate <=> Oxaloacetate. L-Aspartate + 2-Oxoglutarate <=> Oxaloacetate + L-Glutamate (R00355, EC 2.6.1.1). Catalysed by aspartate aminotransferase, cytoplasmic: Dyak_GE11758; aspartate aminotransferase, mitochondrial: Dyak_GE15280.
D-Aspartate => Oxaloacetate. D-Aspartate + H2O + Oxygen <=> Oxaloacetate + Ammonia + Hydrogen peroxide (R00359, EC 1.4.3.1). Catalysed by D-aspartate oxidase: Dyak_GE13080.
L-Asparagine => L-Aspartate. L-Asparagine + H2O <=> L-Aspartate + Ammonia (R00485, EC 3.5.1.1). Catalysed by L-asparaginase / beta-aspartyl-peptidase: Dyak_GE17195.
L-Aspartate <=> L-Asparagine. ATP + L-Aspartate + L-Glutamine + H2O <=> AMP + Diphosphate + L-Asparagine + L-Glutamate (R00578, EC 6.3.5.4). Catalysed by asparagine synthase (glutamine-hydrolysing): Dyak_GE19730, Dyak_GE23257.
L-Aspartate => N6-(1,2-Dicarboxyethyl)-AMP. GTP + IMP + L-Aspartate <=> GDP + Orthophosphate + N6-(1,2-Dicarboxyethyl)-AMP (R01135, EC 6.3.4.4). Catalysed by adenylosuccinate synthase: Dyak_GE25034.
N6-(1,2-Dicarboxyethyl)-AMP => Fumarate. N6-(1,2-Dicarboxyethyl)-AMP <=> Fumarate + AMP (R01083, EC 4.3.2.2). Catalysed by adenylosuccinate lyase: Dyak_GE26115.
L-Aspartate => N-Carbamoyl-L-aspartate. Carbamoyl phosphate + L-Aspartate <=> Orthophosphate + N-Carbamoyl-L-aspartate (R01397, EC 2.1.3.2). Catalysed by carbamoyl-phosphate synthase / aspartate carbamoyltransferase / dihydroorotase: Dyak_GE17287.
L-Aspartate => N-(L-Arginino)succinate. ATP + L-Citrulline + L-Aspartate <=> AMP + Diphosphate + N-(L-Arginino)succinate (R01954, EC 6.3.4.5). Catalysed by argininosuccinate synthase: Dyak_GE25842.
N-(L-Arginino)succinate => Fumarate. N-(L-Arginino)succinate <=> Fumarate + L-Arginine (R01086, EC 4.3.2.1). Catalysed by argininosuccinate lyase: Dyak_GE10720.

Modules complete in this genome:
GABA (gamma-Aminobutyrate) shunt (M00027)
